Organism: Rouxiella aceris. Proteins placed by automatic annotation (unreviewed entries).

Sub-pathway: glycolate from 2-phosphoglycolate
Step 1 of 1: phosphoglycolate phosphatase (EC 3.1.3.18). Genes: GW590_16525 (A0A848MMY5)
  2-phosphoglycolate + H2O = glycolate + phosphate [RHEA:14369]

Pathway: glycolate biosynthesis (organic acid metabolism) in Rouxiella aceris.
